Organism: Trifolium pratense
Source: MapMan bin assignment (PLAZA 5.0)

Genes assigned to this bin (1):
- TPR.G35593

MapMan bin: RNA processing > RNA 3'-end processing > mRNA polyadenylation > Cleavage and Polyadenylation Specificity Factor (CPSF) complex > nuclease component CPSF73-I
Identifier: 16.3.1.2.3
Parent bin: RNA processing > RNA 3'-end processing > mRNA polyadenylation > Cleavage and Polyadenylation Specificity Factor (CPSF) complex
